Organism: Mitsuokella multacida DSM 20544. Proteins placed by automatic annotation (unreviewed entries).

Sub-pathway: L-seryl-tRNA(Sec) from L-serine and tRNA(Sec)
Step 1 of 1: serine--tRNA ligase (EC 6.1.1.11). Genes: serS (MITSMUL_04353, C9KMB7)
  tRNA(Ser) + L-serine + ATP = L-seryl-tRNA(Ser) + AMP + diphosphate + H(+) [RHEA:12292]
  tRNA(Sec) + L-serine + ATP = L-seryl-tRNA(Sec) + AMP + diphosphate + H(+) [RHEA:42580]

Pathway: selenocysteinyl-tRNA(Sec) biosynthesis (aminoacyl-trna biosynthesis) in Mitsuokella multacida DSM 20544.
